# Carbapenem biosynthesis - Ammonifex degensii
KEGG pathway adg00332
Organism: Ammonifex degensii (Prokaryotes > Bacteria > Clostridia > Ammonifex)
Genes are placed on KEGG's reference pathway by orthology. The organism may not use every step.
Class: Metabolism > Biosynthesis of other secondary metabolites

## Reactions
  L-Glutamate => L-Glutamyl 5-phosphate. ATP + L-Glutamate <=> ADP + L-Glutamyl 5-phosphate (R00239, EC 2.7.2.11). Catalysed by glutamate 5-kinase: Adeg_0186.
  L-Glutamyl 5-phosphate => L-Glutamate 5-semialdehyde. L-Glutamate 5-semialdehyde + Orthophosphate + NADP+ <=> L-Glutamyl 5-phosphate + NADPH + H+ (R03313, EC 1.2.1.41). Catalysed by glutamate-5-semialdehyde dehydrogenase: Adeg_0188.
